Organism: Coniochaeta pulveracea. Proteins placed by automatic annotation (unreviewed entries).

Sub-pathway: dehydro-D-arabinono-1,4-lactone from D-arabinose
Step 2 of 2: D-arabinono-1,4-lactone oxidase (EC 1.1.3.37). Genes: ALO1 (DL546_007997, A0A420YC43)
  D-arabinono-1,4-lactone + O2 = dehydro-D-arabinono-1,4-lactone + H2O2 + H(+) [RHEA:23756]

Pathway: D-erythroascorbate biosynthesis (cofactor biosynthesis) in Coniochaeta pulveracea.
